L-methionine biosynthesis via salvage pathway in Nonomuraea terrae

Class: Amino-acid biosynthesis. Proteins placed by automatic annotation (unreviewed entries).

Sub-pathway: L-methionine from S-methyl-5-thio-alpha-D-ribose 1-phosphate
Step 1 of 6: S-methyl-5-thioribose-1-phosphate isomerase (EC 5.3.1.23). Genes: mtnA (E1286_42945, A0A4R4XPC3), mtnA (E1286_12735, A0A4R4YWZ4)
  5-(methylsulfanyl)-alpha-D-ribose 1-phosphate = 5-(methylsulfanyl)-D-ribulose 1-phosphate [RHEA:19989]
Step 2 of 6: methylthioribulose 1-phosphate dehydratase (EC 4.2.1.109). Genes: mtnB (E1286_12715, A0A4R4YZF4)
  5-(methylsulfanyl)-D-ribulose 1-phosphate = 5-methylsulfanyl-2,3-dioxopentyl phosphate + H2O [RHEA:15549]
Step 3 of 6: acireductone synthase (EC 3.1.3.77). Genes: mtnC (E1286_12720, A0A4R4YWZ1)
  5-methylsulfanyl-2,3-dioxopentyl phosphate + H2O = 1,2-dihydroxy-5-(methylsulfanyl)pent-1-en-3-one + phosphate [RHEA:21700]
Step 5 of 6: acireductone dioxygenase (Fe(2+)-requiring) (EC 1.13.11.54); acireductone dioxygenase (Ni(2+)-requiring) (EC 1.13.11.53). Genes: mtnD (E1286_12725, A0A4R4YX84)
  1,2-dihydroxy-5-(methylsulfanyl)pent-1-en-3-one + O2 = 4-methylsulfanyl-2-oxobutanoate + formate + 2 H(+) [RHEA:24504]
  1,2-dihydroxy-5-(methylsulfanyl)pent-1-en-3-one + O2 = 3-(methylsulfanyl)propanoate + CO + formate + 2 H(+) [RHEA:14161]
